Organism: Punica granatum
Source: MapMan bin assignment (PLAZA 5.0)

Genes assigned to this bin (1):
- PGR083G2144

MapMan bin: External stimuli response > temperature > cold response > ICE-CBF cold acclimation transcriptional cascade > transcription factor (ICE1/2)
Identifier: 26.4.3.4.1
Parent bin: External stimuli response > temperature > cold response > ICE-CBF cold acclimation transcriptional cascade
